Lipid metabolism > lipid trafficking > endoplasmic reticulum-plasma membrane lipid transfer > endoplasmic reticulum-plasma membrane tethering protein (SYTa/b/c)
Helianthus annuus, MapMan bin assignment (PLAZA 5.0)

Identifier: 5.8.1.2
Parent bin: Lipid metabolism > lipid trafficking > endoplasmic reticulum-plasma membrane lipid transfer

Genes assigned to this bin (7):
- HanXRQChr05g0145281
- HanXRQChr08g0218811
- HanXRQChr12g0368731
- HanXRQChr13g0387181
- HanXRQChr13g0400151
- HanXRQChr15g0478761
- HanXRQChr17g0544231
